# Coenzyme metabolism > tetrahydrofolate metabolism > tetrahydrofolate (THF) interconversions > bifunctional 5,10-methylene-THF dehydrogenase and 5,10-methenyl-THF cyclohydrolase

Organism: Allium sativum
Source: MapMan bin assignment (PLAZA 5.0)

Genes assigned to this bin (5):
- Asa4G03567
- Asa7G05852
- Asa8G03225
- Asa3G02439
- Asa6G06351

Identifier: 7.5.7.2
Parent bin: Coenzyme metabolism > tetrahydrofolate metabolism > tetrahydrofolate (THF) interconversions
